Synthesis of PA

Organism: Mus musculus
Source: Reactome R-MMU-1483166; GO: phosphatidic acid biosynthetic process (GO:0006654)

Inferred computationally, by protein orthology, from the curated human pathway; names of forms and residue numbers follow that pathway's proteins.

References, PMID: 18718904, 12359733, 20705608, 21173190, 17170135

Parent pathway: Glycerophospholipid biosynthesis

Steps, following the curated links (steps without a link are placed after those that make their inputs):

(1) DHAP is converted to G3P by GPD1/GPD1L
Reaction: H+ + DHAP + NADH → NAD + G3P
Takes place in: cytosol
Catalyst: GPD1/GPD1L homodimer, glycerol-3-phosphate dehydrogenase [NAD(P)+] activity (EC 1.1.1.94)
Where:
  DHAP = glycerone phosphate(2-)
  G3P = sn-glycerol 3-phosphate(2-)
  GPD1/GPD1L homodimer = any of GPD1 dimer, GPD1L dimer
  GPD1 dimer = complex of 2 GPD1
  GPD1L dimer = complex of 2 GPD1L
References, PMID: 19666841, 16460752
Followed by: step 3, step 2
Leads on, in another pathway, to: Conversion of glycerol-3-phosphate to lysophosphatidic acid (in Triglyceride biosynthesis)

(2) G3P is acylated to 1-acyl LPA by AGPAT6
Reaction: acyl-CoA + G3P → 1-acyl LPA + CoA-SH
Takes place in: cytosol
Catalyst: Gpat4 [endoplasmic reticulum membrane], glycerol-3-phosphate O-acyltransferase activity (EC 2.3.1.15)
Where:
  1-acyl LPA = 1-acyl-sn-glycerol 3-phosphate
  CoA-SH = coenzyme A(4-)
References, PMID: 18718904, 17170135, 18238778
Follows, from another pathway: Conversion of Glycerol to Glycerol-3-phosphate (in Triglyceride biosynthesis)
Followed by: step 10

(3) G3P is acylated to 1-acyl LPA by GPAM/GPAT2 (OM)
Reaction: acyl-CoA [cytosol] + G3P [cytosol] → CoA-SH [cytosol] + 1-acyl LPA [mitochondrial outer membrane]
Catalyst: GPAM/GPAT2 [mitochondrial outer membrane], glycerol-3-phosphate O-acyltransferase activity (EC 2.3.1.15)
Where:
  GPAM/GPAT2 = any of GPAM(1-828) (Gpam), GPAT2
References, PMID: 18718904, 19336658, 18238778
Follows, from another pathway: Conversion of Glycerol to Glycerol-3-phosphate (in Triglyceride biosynthesis)
Followed by: step 4

(4) 1-acyl LPA is acylated to PA by AGPAT5 (OM)
Reaction: acyl-CoA [cytosol] + 1-acyl LPA [mitochondrial outer membrane] → PA [mitochondrial outer membrane] + CoA-SH [cytosol]
Catalyst: AGPAT5 [mitochondrial outer membrane], 1-acylglycerol-3-phosphate O-acyltransferase activity (EC 2.3.1.51)
Where:
  PA = phosphatidate(2-)
References, PMID: 21173190
Followed by: step 5
Leads on, in another pathway, to: TRIAP1:PRELID1, PRELID3A transports PA from the outer to the inner mitochondrial membrane (in TP53 Regulates Transcription of Genes Involved in Cytochrome C Release)

(5) PA is hydrolyzed to 1-acyl LPA by PLA2[1] (OM)
Reaction: PA [mitochondrial outer membrane] + H2O [cytosol] → LCFA(-) [mitochondrial outer membrane] + 1-acyl LPA [mitochondrial outer membrane]
Catalyst: PLA2(1) [cytosol], A2-type glycerophospholipase activity (EC 3.1.1.4)
Where:
  LCFA(-) = long-chain fatty acid anion
  PLA2(1) = any of PLA2G4A:Ca2+, Pla2g4b, Pla2g4d, Pla2g2f
  PLA2G4A:Ca2+ = complex of Pla2g4a, 2 Ca2+
References, PMID: 20705608
Followed by: step 4

(6) Gly-3-P+FAD->DHAP+FADH2 (catalyzed by mitochondrial Gly-Phos dehydrogenase)
Reaction: FAD + G3P → DHAP + FADH2
Takes place in: mitochondrial matrix
Catalyst: GPD2 [mitochondrial inner membrane], glycerol-3-phosphate dehydrogenase (quinone) activity (EC 1.1.5.3)
References, PMID: 8163052, 8687421, 7821823

(7) DHAP is converted to 1-acyl GO3P by GNPAT
Reaction: DHAP + acyl-CoA → GO3P + CoA-SH
Takes place in: cytosol
Catalyst: GNPAT [peroxisomal membrane], glycerone-phosphate O-acyltransferase activity (EC 2.3.1.42)
Where:
  GO3P = 1-alkylglycerone 3-phosphate(2-)
References, PMID: 10553003, 8186247

(8) PC is hydrolyzed to PA and choline by PLD1/2
Reaction: PC [endoplasmic reticulum membrane] + H2O [cytosol] → Cho [cytosol] + PA [endoplasmic reticulum membrane]
Catalyst: PLD1/2 [endoplasmic reticulum membrane], D-type glycerophospholipase activity (EC 3.1.4.4)
Where:
  PC = 1,2-diacyl-sn-glycero-3-phosphocholine
  Cho = choline
  PLD1/2 = any of Pld1, Pld2
References, PMID: 8530346, 9582313
Follows, from another pathway: CDP-Cho and DAG are converted to PC by CEPT1 at the ER membrane (in Synthesis of PC); PC is exchanged with PI by PITPNB (in PI and PC transport between ER and Golgi membranes); 1-acyl LPC is acylated to PC by LPCAT (in Acyl chain remodelling of PC); 2-acyl LPC is acylated to PC by LPCAT (in Acyl chain remodelling of PC)
Followed by: step 11, step 9
Leads on, in another pathway, to: PA is converted to CDP-DAG by CDS1 (in Synthesis of PI); PA is dephosphorylated to DAG by LPIN (in Synthesis of PE); Synthesis of o-acetylcholine (in Synthesis of PC); Cho is phosphorylated to PCho by CHK dimer (in Synthesis of PC)

(9) PA is hydrolysed to 1-acyl LPA by PLA2[1]
Reaction: H2O [cytosol] + PA [endoplasmic reticulum membrane] → 1-acyl LPA [cytosol] + LCFA(-) [endoplasmic reticulum membrane]
Catalyst: PLA2(1) [cytosol], A2-type glycerophospholipase activity (EC 3.1.1.4)
References, PMID: 20705608
Followed by: step 10

(10) 1-acyl LPA is acylated to PA by AGPAT (LPAAT)
Reaction: 1-acyl LPA [cytosol] + acyl-CoA [cytosol] → PA [endoplasmic reticulum membrane] + CoA-SH [cytosol]
Catalyst: AGPAT [endoplasmic reticulum membrane], 1-acylglycerol-3-phosphate O-acyltransferase activity (EC 2.3.1.51)
Where:
  AGPAT = any of AGPAT1, AGPAT2, AGPAT3, AGPAT4, AGPAT5, Gpat4, LPCAT4, LCLAT1, Gpat3, LPCAT1
References, PMID: 16864775, 16495223, 16620771, 16704971, 9212163, 17707131, 18718904, 19336658, 22777291, 9461603, 15367102
Follows, from another pathway: Conversion of glycerol-3-phosphate to lysophosphatidic acid (in Triglyceride biosynthesis); DHRS7B reduces GO3P to HXDG3P (in Plasmalogen biosynthesis)
Followed by: step 11, step 9
Leads on, in another pathway, to: PA is converted to CDP-DAG by CDS1 (in Synthesis of PI); PA is dephosphorylated to DAG by LPIN (in Synthesis of PE); Conversion of Phosphatidic Acid to Diacylglycerol (in Triglyceride biosynthesis)

(11) PA is hydrolysed to 1-acyl LPA by PLA2G2A
Reaction: H2O [cytosol] + PA [endoplasmic reticulum membrane] → 1-acyl LPA [cytosol] + LCFA(-) [endoplasmic reticulum membrane]
Catalyst: PLA2G2A:Ca2+ [endoplasmic reticulum membrane], A2-type glycerophospholipase activity (EC 3.1.1.4)
Where:
  PLA2G2A:Ca2+ = complex of Ca2+, Pla2g2a
References, PMID: 12359733
Followed by: step 10

(12) PLD6 dimer hydrolyses cardiolipin to PA and PG
Reaction: CL [mitochondrial outer membrane] + H2O [mitochondrial intermembrane space] → PA [mitochondrial outer membrane] + PG [mitochondrial outer membrane]
Catalyst: PLD6 dimer [mitochondrial outer membrane], cardiolipin phospholipase D activity
Positive regulators: MIGA complexes [mitochondrial outer membrane]
Where:
  CL = cardiolipin
  PG = 1,2-diacyl-sn-glycero-3-phospho-(1'-sn-glycerol)(1-)
  PLD6 dimer = complex of 2 PLD6
  MIGA complexes = any of MIGA1 dimer, MIGA1:MIGA2, MIGA2 dimer
  MIGA1 dimer = complex of 2 MIGA1
  MIGA1:MIGA2 = complex of MIGA2, MIGA1
  MIGA2 dimer = complex of 2 MIGA2
References, PMID: 17028579, 26711011, 14573790

(13) PA is hydrolyzed to 1-acyl LPA by PLA2[15]
Reaction: H2O [extracellular region] + PA [plasma membrane] → LCFA(-) [plasma membrane] + 1-acyl LPA [plasma membrane]
Catalyst: PLA2(15) [extracellular region], A2-type glycerophospholipase activity (EC 3.1.1.4)
Negative regulators: PLA2R1(21-?) [extracellular region]
Where:
  PLA2(15) = any of PLA2G1B:Ca2+, PLA2G2A:Ca2+, PLA2G2D:Ca2+, PLA2G2E:Ca2+, PLA2G2F:Ca2+, PLA2G5:Ca2+, PLA2G10:Ca2+, PLA2G12A:Ca2+
  PLA2G1B:Ca2+ = complex of Pla2g1b, Ca2+
  PLA2G2D:Ca2+ = complex of Pla2g2d, Ca2+
  PLA2G2E:Ca2+ = complex of Pla2g2e, Ca2+
  PLA2G2F:Ca2+ = complex of Ca2+, Pla2g2f
  PLA2G5:Ca2+ = complex of PLA2G5, Ca2+
  PLA2G10:Ca2+ = complex of Pla2g10, Ca2+
  PLA2G12A:Ca2+ = complex of Pla2g12a, Ca2+
References, PMID: 11112443, 8300559, 7060561, 11830583, 2925608, 12359733, 12161451, 9188469, 10455175, 12522102, 10681567, 11031251

(14) DDHD1,2 hydrolyse PA
Reaction: H2O [cytosol] + PA [plasma membrane] → LCFA(-) [plasma membrane] + 1-acyl LPA [plasma membrane]
Catalyst: DDHD1,2 [cytosol], glycerophospholipase activity (EC 3.1.1)
Where:
  DDHD1,2 = complex of DDHD1, DDHD2
References, PMID: 23176823, 11788596, 23176821, 22922100

(15) LIPH, I hydrolyse PA to 2-acyl LPA
Reaction: H2O [extracellular region] + PA [plasma membrane] → LCFA(-) [plasma membrane] + 2-acyl LPA [plasma membrane]
Catalyst: LIPH, I [plasma membrane], glycerophospholipase activity (EC 3.1.1)
Where:
  2-acyl LPA = 2-acyl-sn-glycero-3-phosphate
  LIPH, I = any of LIPH, LIPI
References, PMID: 12063250, 12963729

(16) ALPI dimer hydrolyses phosphate monoesters
Reaction: H2O + phosphate monoester → Pi + Alcohol
Takes place in: extracellular region
Catalyst: ALPI:2Ca2+:Mg2+ dimer [plasma membrane], alkaline phosphatase activity (EC 3.1.3.1)
Where:
  ALPI:2Ca2+:Mg2+ dimer = complex of Ca2+, 2 ALPI, 2 Zn2+
References, PMID: 3458202, 24966474

(17) ACP6 hydrolyses MYS-LPA
Reaction: MYS-LPA + H2O → 1-MMG + Pi
Takes place in: mitochondrial matrix
Catalyst: ACP6, lysophosphatidic acid phosphatase activity (EC 3.1.3.106)
Where:
  MYS-LPA = 1-myristoyl-sn-glycerol 3-phosphate
  1-MMG = 1-monomyristoylglycerol
References, PMID: 23807634, 10506173

Participating genes (39): Acp6, Agpat1, Agpat2, Agpat3, Agpat4, Agpat5, Alpi, Ddhd1, Ddhd2, Gnpat, Gpam, Gpat2, Gpat3, Gpat4, Gpd1, Gpd1l, Gpd2, Lclat1, Liph, Lipi, Lpcat1, Lpcat4, Miga1, Miga2, Pla2g10, Pla2g12a, Pla2g1b, Pla2g2a, Pla2g2d, Pla2g2e, Pla2g2f, Pla2g4a, Pla2g4b, Pla2g4d, Pla2g5, Pla2r1, Pld1, Pld2, Pld6